Pathway: RNA degradation - Rahnella aquatilis CIP 78.65 = ATCC 33071
KEGG pathway raq03018
Organism: Rahnella aquatilis CIP 78.65 = ATCC 33071 (Prokaryotes > Bacteria > Enterobacteria > Rahnella)
The steps and any description are KEGG's general ones. This genome's genes are matched to them by orthology.
Class: Genetic Information Processing > Folding, sorting and degradation

The correct processing, quality control and turnover of cellular RNA molecules are critical to many aspects in the expression of genetic information. In eukaryotes, two major pathways of mRNA decay exist and both pathways are initiated by poly(A) shortening of the mRNA. In the 5' to 3' pathway, this is followed by decapping which then permits the 5' to 3' exonucleolytic degradation of transcripts. In the 3' to 5' pathway, the exosome, a large multisubunit complex, plays a key role. The exosome exists in archaeal cells, too. In bacteria, endoribonuclease E, a key enzyme involved in RNA decay and processing, organizes a protein complex called degradosome. RNase E or R interacts with the phosphate-dependent exoribonuclease polynucleotide phosphorylase, DEAD-box helicases, and additional factors in the RNA-degrading complex.

Genes
* Rahaq2_0889: NTP pyrophosphohydrolase [K08311; EC 3.6.1.-]
* Rahaq2_2986: ribonuclease, Rne/Rng family [K08300; EC 3.1.26.12]
* Rahaq2_4378: DNA/RNA helicase, superfamily II [K03732; EC 5.6.2.7]
* Rahaq2_0683: phosphopyruvate hydratase [K01689; EC 4.2.1.11]
* Rahaq2_0520: polyribonucleotide nucleotidyltransferase [K00962; EC 2.7.7.8]
* Rahaq2_3106: DNA/RNA helicase, superfamily II [K11927; EC 5.6.2.7]
* Rahaq2_0462: ribonuclease R [K12573; EC 3.1.13.1]
* Rahaq2_0522: DNA/RNA helicase, superfamily II [K05592; EC 5.6.2.7]
* Rahaq2_4341: ATP-dependent DNA helicase RecQ [K03654; EC 5.6.2.4]
* Rahaq2_4376: transcription termination factor Rho [K03628]
* Rahaq2_4444: 6-phosphofructokinase [K00850; EC 2.7.1.11]
* Rahaq2_3886: chaperone protein DnaK [K04043]
* Rahaq2_0430: chaperonin GroL [K04077; EC 5.6.1.7]
* Rahaq2_0455: RNA chaperone Hfq [K03666]
* Rahaq2_3353: polyphosphate kinase 1 [K00937; EC 2.7.4.1]
* Rahaq2_3752: poly(A) polymerase [K00970; EC 2.7.7.19]
